tRNA modification in Paludicola MB14-C6

Genome GCF_030908625.1 (Clostridia); 33 of 67 orthologous groups present.

- DusA, tRNA-dihydrouridine synthase (COG0042; EC 1.3.1.91): RBG61_RS10230 (WP_307943183.1, 324 aa)
  (1) 5,6-dihydrouridine(20) in tRNA + NADP(+) = uridine(20) in tRNA + NADPH + H(+). (2) 5,6-dihydrouridine(20) in tRNA + NAD(+) = uridine(20) in tRNA + NADH + H(+)
- MiaA, tRNA A37 N6-isopentenylltransferase MiaA (COG0324; EC 2.5.1.75): RBG61_RS00150 (WP_307944537.1, 316 aa)
  adenosine(37) in tRNA + dimethylallyl diphosphate = N(6)-dimethylallyladenosine(37) in tRNA + diphosphate
- MiaB, tRNA A37 methylthiotransferase MiaB (COG0621; EC 2.8.4.3): RBG61_RS00130 (WP_307944530.1, 474 aa), RBG61_RS09850 (WP_307943083.1, 430 aa), RBG61_RS10710 (WP_307943304.1, 441 aa)
  N(6)-dimethylallyladenosine(37) in tRNA + (sulfur carrier)-SH + AH2 + 2 S-adenosyl-L-methionine = 2-methylsulfanyl-N(6)-dimethylallyladenosine(37) in tRNA + (sulfur carrier)-H + 5'-deoxyadenosine + L-methionine + A + S-adenosyl-L-homocysteine + 2 H(+)
- TsaB, tRNA A37 threonylcarbamoyladenosine modification protein TsaB (COG1214): RBG61_RS02795 (WP_307945516.1, 234 aa)
- TsaC, tRNA A37 threonylcarbamoyladenosine synthetase subunit TsaC/SUA5/YrdC (COG0009; EC 2.7.7.87): RBG61_RS09745 (WP_307943057.1, 338 aa)
  L-threonine + hydrogencarbonate + ATP = L-threonylcarbamoyladenylate + diphosphate + H2O
- TsaD, tRNA A37 threonylcarbamoyltransferase TsaD (COG0533; EC 2.3.1.234): RBG61_RS10255 (WP_307943189.1, 336 aa), RBG61_RS13730 (WP_307944431.1, 315 aa)
  L-threonylcarbamoyladenylate + adenosine(37) in tRNA = N(6)-L-threonylcarbamoyladenosine(37) in tRNA + AMP + H(+)
- TsaE, tRNA A37 threonylcarbamoyladenosine biosynthesis protein TsaE (COG0802): RBG61_RS02790 (WP_307945514.1, 141 aa)
- TcdA, tRNA A37 threonylcarbamoyladenosine dehydratase (COG1179): RBG61_RS04295 (WP_307946093.1, 251 aa)
- TrmB, tRNA G46 N7-methylase TrmB (COG0220; EC 2.1.1.33): RBG61_RS09800 (WP_307943071.1, 232 aa)
  guanosine(46) in tRNA + S-adenosyl-L-methionine = N(7)-methylguanosine(46) in tRNA + S-adenosyl-L-homocysteine
- TrmD, tRNA G37 N-methylase TrmD (COG0336; EC 2.1.1.228): RBG61_RS09835 (WP_307943079.1, 252 aa)
  guanosine(37) in tRNA + S-adenosyl-L-methionine = N(1)-methylguanosine(37) in tRNA + S-adenosyl-L-homocysteine + H(+)
- MnmA, tRNA U34 2-thiouridine synthase MnmA/TrmU, contains the PP-loop ATPase domain (COG0482; EC 2.8.1.13): RBG61_RS04085 (WP_307947194.1, 352 aa), RBG61_RS07750 (WP_307942376.1, 345 aa)
  S-sulfanyl-L-cysteinyl-[protein] + uridine(34) in tRNA + AH2 + ATP = 2-thiouridine(34) in tRNA + L-cysteinyl-[protein] + A + AMP + diphosphate + H(+)
- MnmE, tRNA U34 5-carboxymethylaminomethyl modifying GTPase MnmE/TrmE (COG0486): RBG61_RS07160 (WP_307942228.1, 461 aa)
- MnmG, tRNA U34 5-carboxymethylaminomethyl modifying enzyme MnmG/GidA (COG0445): RBG61_RS07155 (WP_307942227.1, 626 aa)
- PcnB, tRNA nucleotidyltransferase/poly(A) polymerase (COG0617; EC 2.7.7.72): RBG61_RS04960 (WP_307946301.1, 446 aa), RBG61_RS10620 (WP_307943278.1, 199 aa)
  a tRNA precursor + 2 CTP + ATP = a tRNA with a 3' CCA end + 3 diphosphate
- QueA, S-adenosylmethionine:tRNA-ribosyltransferase-isomerase (queuine synthetase) (COG0809; EC 2.4.99.17): RBG61_RS13855 (WP_307944462.1, 341 aa)
  7-aminomethyl-7-carbaguanosine(34) in tRNA + S-adenosyl-L-methionine = epoxyqueuosine(34) in tRNA + adenine + L-methionine + 2 H(+)
- SpoU, tRNA G18 (ribose-2'-O)-methylase SpoU (COG0566; EC 2.1.1.34): RBG61_RS03205 (WP_307945694.1, 261 aa), RBG61_RS09690 (WP_307943037.1, 252 aa)
  guanosine(18) in tRNA + S-adenosyl-L-methionine = 2'-O-methylguanosine(18) in tRNA + S-adenosyl-L-homocysteine + H(+)
- TadA, tRNA(Arg) A34 adenosine deaminase TadA (COG0590; EC 3.5.4.33): RBG61_RS05155 (WP_307946385.1, 151 aa)
  adenosine(34) in tRNA + H2O + H(+) = inosine(34) in tRNA + NH4(+)
- RluF, tRNA(Tyr)-35 pseudouridylate synthase RluF (COG1187): RBG61_RS02815 (WP_307945526.1, 239 aa), RBG61_RS09590 (WP_307942997.1, 251 aa)
- Tgt, Queuine/archaeosine tRNA-ribosyltransferase (COG0343; EC 2.4.2.29): RBG61_RS13850 (WP_307944461.1, 376 aa)
  7-aminomethyl-7-carbaguanine + guanosine(34) in tRNA = 7-aminomethyl-7-carbaguanosine(34) in tRNA + guanine
- TilS, tRNA(Ile)-lysidine synthase TilS/MesJ or tRNA-C32 2-thiocytidine synthase TtcA (COG0037; EC 6.3.4.19;EC 2.8.1.-): RBG61_RS05545 (WP_307946541.1, 460 aa)
  cytidine(34) in tRNA(Ile2) + L-lysine + ATP = lysidine(34) in tRNA(Ile2) + AMP + diphosphate + H(+)
- TmcAL, tRNA(Met) C34-N4-acetylcytidine synthase TmcAL (COG1323; EC 6.3.4.-): RBG61_RS10825 (WP_307943344.1, 396 aa)
- Trm4, tRNA-C34 or C48 C5-methylase Trm4/Trm9 (COG0144; EC:2.1.1.229;EC 2.1.1.-): RBG61_RS10320 (WP_307943204.1, 446 aa)
  5-(carboxymethyl)uridine(34) in tRNA + S-adenosyl-L-methionine = 5-(2-methoxy-2-oxoethyl)uridine(34) in tRNA + S-adenosyl-L-homocysteine
- TrmA, tRNA/tmRNA/rRNA uracil-C5-methylase, TrmA/RlmC/RlmD family (COG2265; EC 2.1.1.35;EC 2.1.1.189;EC 2.1.1.190): RBG61_RS00300 (WP_307944575.1, 458 aa)
  uridine(54) in tRNA + S-adenosyl-L-methionine = 5-methyluridine(54) in tRNA + S-adenosyl-L-homocysteine + H(+); uridine(747) in 23S rRNA + S-adenosyl-L-methionine = 5-methyluridine(747) in 23S rRNA + S-adenosyl-L-homocysteine + H(+); uridine(1939) in 23S rRNA + S-adenosyl-L-methionine = 5-methyluridine(1939) in 23S rRNA + S-adenosyl-L-homocysteine + H(+)
- TrmFO, Folate-dependent tRNA-U54 methylase TrmFO/GidA (COG1206; EC 2.1.1.74): RBG61_RS03190 (WP_307945685.1, 433 aa)
  (1) uridine(54) in tRNA + (6R)-5,10-methylene-5,6,7,8-tetrahydrofolate + NADH + H(+) = 5-methyluridine(54) in tRNA + (6S)-5,6,7,8-tetrahydrofolate + NAD(+). (2) uridine(54) in tRNA + (6R)-5,10-methylene-5,6,7,8-tetrahydrofolate + NADPH + H(+) = 5-methyluridine(54) in tRNA + (6S)-5,6,7,8-tetrahydrofolate + NADP(+)
- CmoB, tRNA-U34 carboxymethyltransferase CmoB (COG0500; EC 2.5.1.-): RBG61_RS09100 (WP_307942846.1, 263 aa)
- CmoM, tRNA-U34 5-carboxymethoxyuridine methylase CmoM (COG2227; EC:2.1.1.-): RBG61_RS02550 (WP_307945441.1, 244 aa), RBG61_RS09020 (WP_307942817.1, 218 aa), RBG61_RS12675 (WP_307944083.1, 250 aa)
- TapT, tRNA-U47 aminocarboxypropyltransferase TapT (COG1187; EC:2.5.1.25): RBG61_RS02815 (WP_307945526.1, 239 aa), RBG61_RS09590 (WP_307942997.1, 251 aa)
  a uridine in tRNA + S-adenosyl-L-methionine = a 3-[(3S)-3-amino-3-carboxypropyl]uridine in tRNA + S-methyl-5'-thioadenosine + H(+)
- TrmK, tRNA-A22 N1-methylase (COG2384; EC 2.1.1.217): RBG61_RS11460 (WP_307943594.1, 228 aa)
  adenosine(22) in tRNA + S-adenosyl-L-methionine = N(1)-methyladenosine(22) in tRNA + S-adenosyl-L-homocysteine + H(+)
- TrmL, tRNA(Leu) C34 or U34 (ribose-2'-O)-methylase TrmL, contains SPOUT domain (COG0219; EC 2.1.1.207): RBG61_RS02585 (WP_307945454.1, 165 aa)
  (1) cytidine(34) in tRNA + S-adenosyl-L-methionine = 2'-O-methylcytidine(34) in tRNA + S-adenosyl-L-homocysteine + H(+). (2) 5-carboxymethylaminomethyluridine(34) in tRNA(Leu) + S-adenosyl-L-methionine = 5-carboxymethylaminomethyl-2'-O-methyluridine(34) in tRNA(Leu) + S-adenosyl-L-homocysteine + H(+)
- TrmN6, tRNA1(Val) A37 N6-methylase TrmN6 (COG4123; EC 2.1.1.223): RBG61_RS09870 (WP_307943089.1, 244 aa)
  adenosine(37) in tRNA1(Val) + S-adenosyl-L-methionine = N(6)-methyladenosine(37) in tRNA1(Val) + S-adenosyl-L-homocysteine + H(+)
- Trm14, tRNA-G6 N2-methylase Trm14 (COG0116; EC 2.1.1.256): RBG61_RS13345 (WP_307944335.1, 374 aa)
  guanosine(6) in tRNA + S-adenosyl-L-methionine = N(2)-methylguanosine(6) in tRNA + S-adenosyl-L-homocysteine + H(+)
- TruA, tRNA-U38,U39,U40 pseudouridine synthase TruA (COG0101; EC 5.4.99.12): RBG61_RS01160 (WP_307944847.1, 247 aa)
  uridine(38/39/40) in tRNA = pseudouridine(38/39/40) in tRNA
- TruB, tRNA-U55 pseudouridine synthase TruB (COG0130; EC 5.4.99.25): RBG61_RS13645 (WP_307944407.1, 297 aa)
  uridine(55) in tRNA = pseudouridine(55) in tRNA
Not found in this genome: MiaE (COG4445), Bud32 (COG3642), Pcc1 (COG2892), Trm11 (COG1041), MnmC (COG4121), QueC (COG0603), QueD (COG0720), QueE (COG0602), QueFC (COG0780), QueG (COG1600), CCA1 (COG1746), Cgi121 (COG1617), Gcd14 (COG2519), Pus10 (COG1258), SEN2 (COG1676), SelU (COG2603), Tan1 (COG1818), Thg1 (COG4021), TiaS (COG1571), TmcA (COG1444), Trl1 (COG5324), Trm5 (COG2520), Trm7 (COG0293), TrmJ (COG0565), Dcm (COG0270), TrmO (COG1720), TrmR (COG4122), TrmY (COG1901), Trm1 (COG1867), Trm10 (COG2419), TruD (COG0585), Tyw1 (COG0731), Tyw3 (COG1590),  (COG2117)
